CDP-diacylglycerol biosynthesis in Roseovarius nubinhibens ISM

Class: Phospholipid metabolism. Proteins placed by automatic annotation (unreviewed entries).

Sub-pathway: CDP-diacylglycerol from sn-glycerol 3-phosphate
Step 1 of 3: glycerol-3-phosphate 1-O-acyltransferase (EC 2.3.1.15). Genes: ISM_09931 (A3SQM4)
  sn-glycerol 3-phosphate + an acyl-CoA = a 1-acyl-sn-glycero-3-phosphate + CoA [RHEA:15325]
Step 3 of 3: phosphatidate cytidylyltransferase (EC 2.7.7.41). Genes: ISM_15025 (A3SNZ9)
  a 1,2-diacyl-sn-glycero-3-phosphate + CTP + H(+) = a CDP-1,2-diacyl-sn-glycerol + diphosphate [RHEA:16229]
